MapMan bin: Multi-process regulation > circadian clock system > evening element regulation > Evening Complex (EC) > component ELF3
Species: Arabidopsis thaliana
Database: MapMan bin assignment (MapMan store resource 532)
Identifier: 27.1.6.3.2
Parent bin: Multi-process regulation > circadian clock system > evening element regulation > Evening Complex (EC)

Genes assigned to this bin (2):
- ELF3 (hydroxyproline-rich glycoprotein family protein)
- AT3G21320 (EARLY FLOWERING protein)
